A KEGG organism pathway
Organism: Colletotrichum higginsianum (Eukaryotes > Fungi > Ascomycetes > Sordariomycetes)
Projected from a reference pathway through KEGG orthologs, so not all of it need apply to this organism.

Reaction sequence 1:
1) alpha-D-Glucose => alpha-D-Glucose 6-phosphate. ATP + alpha-D-Glucose <=> ADP + alpha-D-Glucose 6-phosphate (R01786, EC 2.7.1.1). Catalysed by hexokinase: CH63R_00761, CH63R_03744, CH63R_07138, CH63R_08064.
2) alpha-D-Glucose 6-phosphate <=> D-Fructose 6-phosphate (R13199, EC 5.3.1.9). Catalysed by glucose-6-phosphate isomerase: CH63R_13524.
3) D-Fructose 6-phosphate => D-Fructose 1,6-bisphosphate. ATP + D-Fructose 6-phosphate <=> ADP + D-Fructose 1,6-bisphosphate (R00756, EC 2.7.1.11). Catalysed by 6-phosphofructokinase 1: CH63R_07580.
4) D-Fructose 1,6-bisphosphate <=> Glycerone phosphate + D-Glyceraldehyde 3-phosphate (R01068, EC 4.1.2.13). Catalysed by fructose-bisphosphate aldolase, class II: CH63R_06123, CH63R_06281, CH63R_06423.
5) Glycerone phosphate <=> D-Glyceraldehyde 3-phosphate. D-Glyceraldehyde 3-phosphate <=> Glycerone phosphate (R01015, EC 5.3.1.1). Catalysed by triosephosphate isomerase (TIM): CH63R_02400, CH63R_12167.
6) D-Glyceraldehyde 3-phosphate <=> 3-Phospho-D-glyceroyl phosphate. D-Glyceraldehyde 3-phosphate + Orthophosphate + NAD+ <=> 3-Phospho-D-glyceroyl phosphate + NADH + H+ (R01061, EC 1.2.1.12). Catalysed by glyceraldehyde 3-phosphate dehydrogenase (phosphorylating): CH63R_10139.
7) 3-Phospho-D-glyceroyl phosphate <=> 3-Phospho-D-glycerate. ATP + 3-Phospho-D-glycerate <=> ADP + 3-Phospho-D-glyceroyl phosphate (R01512, EC 2.7.2.3). Catalysed by phosphoglycerate kinase: CH63R_00036.
8) 3-Phospho-D-glycerate <=> 2-Phospho-D-glycerate. 2-Phospho-D-glycerate <=> 3-Phospho-D-glycerate (R01518, EC 5.4.2.12). Catalysed by 2,3-bisphosphoglycerate-independent phosphoglycerate mutase: CH63R_01359.
9) 2-Phospho-D-glycerate <=> Phosphoenolpyruvate. 2-Phospho-D-glycerate <=> Phosphoenolpyruvate + H2O (R00658, EC 4.2.1.11). Catalysed by enolase 1/2/3: CH63R_01087.
10) Phosphoenolpyruvate => Pyruvate. ATP + Pyruvate <=> ADP + Phosphoenolpyruvate (R00200, EC 2.7.1.40). Catalysed by pyruvate kinase: CH63R_14178.

Reaction sequence 2:
1) Oxaloacetate => Phosphoenolpyruvate. ATP + Oxaloacetate <=> ADP + Phosphoenolpyruvate + CO2 (R00341, EC 4.1.1.49). Catalysed by phosphoenolpyruvate carboxykinase (ATP): CH63R_06404.
2) Phosphoenolpyruvate <=> 2-Phospho-D-glycerate. Reaction R00658 (CH63R_01087), as in step 9 of reaction sequence 1.
3) 2-Phospho-D-glycerate <=> 3-Phospho-D-glycerate. Reaction R01518 (CH63R_01359), as in step 8 of reaction sequence 1.
4) 3-Phospho-D-glycerate <=> 3-Phospho-D-glyceroyl phosphate. Reaction R01512 (CH63R_00036), as in step 7 of reaction sequence 1.
5) 3-Phospho-D-glyceroyl phosphate <=> D-Glyceraldehyde 3-phosphate. Reaction R01061 (CH63R_10139), as in step 6 of reaction sequence 1.
6) D-Glyceraldehyde 3-phosphate <=> Glycerone phosphate. Reaction R01015 (CH63R_02400, CH63R_12167), as in step 5 of reaction sequence 1.
7) Glycerone phosphate + D-Glyceraldehyde 3-phosphate <=> D-Fructose 1,6-bisphosphate. Reaction R01068 (CH63R_06123, CH63R_06281, CH63R_06423), as in step 4 of reaction sequence 1.
8) D-Fructose 1,6-bisphosphate => D-Fructose 6-phosphate. D-Fructose 1,6-bisphosphate + H2O <=> D-Fructose 6-phosphate + Orthophosphate (R00762, EC 3.1.3.11). Catalysed by fructose-1,6-bisphosphatase I: CH63R_14161.

Reaction sequence 3:
1) Pyruvate + Thiamin diphosphate => 2-(alpha-Hydroxyethyl)thiamine diphosphate. Pyruvate + Thiamin diphosphate <=> 2-(alpha-Hydroxyethyl)thiamine diphosphate + CO2 (R00014, EC 1.2.4.1, 4.1.1.1). Catalysed by pyruvate dehydrogenase E1 component subunit alpha: CH63R_02682; pyruvate dehydrogenase E1 component subunit beta: CH63R_07676; pyruvate decarboxylase: CH63R_01146, CH63R_03986.
2) 2-(alpha-Hydroxyethyl)thiamine diphosphate + Enzyme N6-(lipoyl)lysine <=> [Dihydrolipoyllysine-residue acetyltransferase] S-acetyldihydrolipoyllysine + Thiamin diphosphate (R03270, EC 1.2.4.1). Catalysed by pyruvate dehydrogenase E1 component subunit alpha: CH63R_02682; pyruvate dehydrogenase E1 component subunit beta: CH63R_07676.
3) [Dihydrolipoyllysine-residue acetyltransferase] S-acetyldihydrolipoyllysine <=> Acetyl-CoA + Enzyme N6-(dihydrolipoyl)lysine. Acetyl-CoA + Enzyme N6-(dihydrolipoyl)lysine <=> CoA + [Dihydrolipoyllysine-residue acetyltransferase] S-acetyldihydrolipoyllysine (R02569, EC 2.3.1.12). Catalysed by pyruvate dehydrogenase E2 component (dihydrolipoyllysine-residue acetyltransferase): CH63R_05204.
  Alternative to steps 1-3: Pyruvate => Acetyl-CoA. Pyruvate + CoA + NAD+ <=> Acetyl-CoA + CO2 + NADH + H+ (R00209, EC 1.2.1.104). Catalysed by pyruvate dehydrogenase E1 component subunit alpha: CH63R_02682; pyruvate dehydrogenase E1 component subunit beta: CH63R_07676; dihydrolipoyl dehydrogenase: CH63R_01136; pyruvate dehydrogenase E2 component (dihydrolipoyllysine-residue acetyltransferase): CH63R_05204.
4) Enzyme N6-(dihydrolipoyl)lysine <=> Enzyme N6-(lipoyl)lysine. Enzyme N6-(dihydrolipoyl)lysine + NAD+ <=> Enzyme N6-(lipoyl)lysine + NADH + H+ (R07618, EC 1.8.1.4). Catalysed by dihydrolipoyl dehydrogenase: CH63R_01136.

Further reactions:
  alpha-D-Glucose <=> beta-D-Glucose (R01602, EC 5.1.3.3). Catalysed by aldose 1-epimerase: CH63R_01397, CH63R_10397.
  beta-D-Glucose => beta-D-Glucose 6-phosphate. ATP + beta-D-Glucose <=> ADP + beta-D-Glucose 6-phosphate (R01600, EC 2.7.1.1). Catalysed by hexokinase: CH63R_00761, CH63R_03744, CH63R_07138, CH63R_08064.
  alpha-D-Glucose 6-phosphate <=> beta-D-Glucose 6-phosphate (R02739, EC 5.1.3.15, 5.3.1.9). Catalysed by glucose-6-phosphate 1-epimerase: CH63R_06008; glucose-6-phosphate isomerase: CH63R_13524.
  alpha-D-Glucose 6-phosphate <=> beta-D-Fructose 6-phosphate (R02740, EC 5.3.1.9). Catalysed by glucose-6-phosphate isomerase: CH63R_13524.
  Acetate => Acetyl-CoA. ATP + Acetate + CoA <=> AMP + Diphosphate + Acetyl-CoA (R00235, EC 6.2.1.1). Catalysed by acetyl-CoA synthetase: CH63R_10237.
  2-(alpha-Hydroxyethyl)thiamine diphosphate => Acetaldehyde. Acetaldehyde + Thiamin diphosphate <=> 2-(alpha-Hydroxyethyl)thiamine diphosphate (R00755, EC 4.1.1.1). Catalysed by pyruvate decarboxylase: CH63R_01146, CH63R_03986.
  Acetaldehyde <=> Acetate. Acetaldehyde + NAD+ + H2O <=> Acetate + NADH + H+ (R00710, EC 1.2.1.3). Catalysed by aldehyde dehydrogenase (NAD+): CH63R_08810, CH63R_10327, CH63R_10785, CH63R_11153, CH63R_13470.
  Acetaldehyde <=> Acetate. Acetaldehyde + NADP+ + H2O <=> Acetate + NADPH + H+ (R00711, EC 1.2.1.5). Catalysed by aldehyde dehydrogenase (NAD(P)+): CH63R_09639.
  Ethanol <=> Acetaldehyde. Ethanol + NADP+ <=> Acetaldehyde + NADPH + H+ (R00746, EC 1.1.1.2). Catalysed by alcohol dehydrogenase (NADP+): CH63R_00298, CH63R_03268, CH63R_03465, CH63R_07966, CH63R_12580, CH63R_14100.
  Ethanol <=> Acetaldehyde. Ethanol + NAD+ <=> Acetaldehyde + NADH + H+ (R00754, EC 1.1.1.1). Catalysed by S-(hydroxymethyl)glutathione dehydrogenase / alcohol dehydrogenase: CH63R_08725; alcohol dehydrogenase, propanol-preferring: CH63R_03405, CH63R_05009, CH63R_05411, CH63R_09922, CH63R_10061, CH63R_11441.
  D-Glucose 1-phosphate <=> alpha-D-Glucose 6-phosphate (R00959, EC 5.4.2.2). Catalysed by phosphoglucomutase: CH63R_11617.

Compounds on the reference map, across all species:
Pyruvate; Acetyl-CoA; D-Glucose; Acetate; Oxaloacetate; Thiamin diphosphate; Phosphoenolpyruvate; Acetaldehyde; D-Fructose 6-phosphate; D-Glucose 1-phosphate; Glycerone phosphate; D-Glyceraldehyde 3-phosphate; (S)-Lactate; 3-Phospho-D-glycerate; beta-D-Glucose; 3-Phospho-D-glyceroyl phosphate; alpha-D-Glucose; D-Fructose 1,6-bisphosphate; Ethanol; 2-Phospho-D-glycerate; alpha-D-Glucose 6-phosphate; 2,3-Bisphospho-D-glycerate; beta-D-Glucose 6-phosphate; Salicin; 2-(alpha-Hydroxyethyl)thiamine diphosphate; Arbutin; Arbutin 6-phosphate; Salicin 6-phosphate; Enzyme N6-(lipoyl)lysine; Enzyme N6-(dihydrolipoyl)lysine; [Dihydrolipoyllysine-residue acetyltransferase] S-acetyldihydrolipoyllysine

This pathway is Glycolysis / Gluconeogenesis - Colletotrichum higginsianum.
KEGG pathway chig00010
Class: Metabolism > Carbohydrate metabolism

Glycolysis is the process of converting glucose into pyruvate and generating small amounts of ATP (energy) and NADH (reducing power). It is a central pathway that produces important precursor metabolites: six-carbon compounds of glucose-6P and fructose-6P and three-carbon compounds of glycerone-P, glyceraldehyde-3P, glycerate-3P, phosphoenolpyruvate, and pyruvate. Acetyl-CoA, another important precursor metabolite, is produced by oxidative decarboxylation of pyruvate. When the enzyme genes of this pathway are examined in completely sequenced genomes, the reaction steps of three-carbon compounds from glycerone-P to pyruvate form a conserved core module, which is found in almost all organisms and which sometimes contains operon structures in bacterial genomes. Gluconeogenesis is a synthesis pathway of glucose from noncarbohydrate precursors. It is essentially a reversal of glycolysis with minor variations of alternative paths.

Modules complete in this genome:
  Glycolysis, core module involving three-carbon compounds (M00002)
  Gluconeogenesis, oxaloacetate => fructose-6P (M00003)
  Glycolysis (Embden-Meyerhof pathway), glucose => pyruvate (M00001)
  Pyruvate oxidation, pyruvate => acetyl-CoA (M00307)

Related pathways:
  Citrate cycle (TCA cycle); Pentose phosphate pathway; Starch and sucrose metabolism; Pyruvate metabolism; Propanoate metabolism; Carbon fixation by Calvin cycle
